Cell cycle organisation > cell cycle control > cyclin-dependent regulation > cyclin activities > cyclin (CYCJ)
Oropetium thomaeum, MapMan bin assignment (PLAZA 5.0)

Identifier: 13.1.1.1.6
Parent bin: Cell cycle organisation > cell cycle control > cyclin-dependent regulation > cyclin activities

Genes assigned to this bin (1):
- Ot_Chr4_g00642
